Organism: Marchantia polymorpha
Source: MapMan bin assignment (MapMan store resource 538)

Genes assigned to this bin (1):
- mapoly0071s0017

MapMan bin: Protein homeostasis > ubiquitin-proteasome system > 26S proteasome > 19S regulatory particle > lid subcomplex > regulatory component RPN12
Identifier: 19.2.5.2.2.8
Parent bin: Protein homeostasis > ubiquitin-proteasome system > 26S proteasome > 19S regulatory particle > lid subcomplex
